# ABC transporters - Caulobacter vibrioides NA1000
KEGG pathway ccs02010
Organism: Caulobacter vibrioides NA1000 (Prokaryotes > Bacteria > Alphaproteobacteria > Caulobacter)
The steps and any description are KEGG's general ones. This genome's genes are matched to them by orthology.
Class: Environmental Information Processing > Membrane transport

The ATP-binding cassette (ABC) transporters form one of the largest known protein families, and are widespread in bacteria, archaea, and eukaryotes. They couple ATP hydrolysis to active transport of a wide variety of substrates such as ions, sugars, lipids, sterols, peptides, proteins, and drugs. The structure of a prokaryotic ABC transporter usually consists of three components; typically two integral membrane proteins each having six transmembrane segments, two peripheral proteins that bind and hydrolyze ATP, and a periplasmic (or lipoprotein) substrate-binding protein. Many of the genes for the three components form operons as in fact observed in many bacterial and archaeal genomes. On the other hand, in a typical eukaryotic ABC transporter, the membrane spanning protein and the ATP-binding protein are fused, forming a multi-domain protein with the membrane-spanning domain (MSD) and the nucleotide-binding domain (NBD).

## Interactions and regulation (reference wiring, genes placed by orthology)
- Key: -> activation, -| inhibition, => induced expression, =| repressed expression, --- binding, -+- dissociation, ..> indirect effect, -/- lost interaction, ... state change.
- Sulfate/Thiosulfate is linked to the complex of CCNA_01670 [cysA] + CCNA_01669 [cysW] + CCNA_01668 [cysU] (relation type not given)
- Orthophosphate is linked to the complex of pstB + pstA + pstC + CCNA_01583 [pstS] (relation type not given)
- Nitrate/Nitrite/Cyanate is linked to the complex of nrtD + nrtB + nrtA (relation type not given)
- Orthophosphoric monoester is linked to the complex of CCNA_00366 [phnC] + CCNA_00368 [phnE] + CCNA_00367 [phnD] (relation type not given)
- Lipopolysaccharide is linked to the complex of CCNA_00670 [wzt] + CCNA_00671 [wzm] (relation type not given)
- Spermidine/Putrescine is linked to the complex of CCNA_03235 [potA] + CCNA_03238 [potB] + CCNA_03236 [potC] + CCNA_03239 [potD] (relation type not given)
- Molybdate is linked to the complex of CCNA_00332 [modB] + CCNA_00331 [modA] (relation type not given)
- L-Cystine is linked to the complex of CCNA_01506 [tcyC] + CCNA_01507 [tcyB] + CCNA_01508 [tcyA] (relation type not given)
- Lipoprotein is linked to the complex of lolD/CCNA_02006 [lolD] + lolE/CCNA_02007 [lolC_E_F] (relation type not given)
- Lipopolysaccharide is linked to the complex of CCNA_03714 [lptB] + CCNA_01213 [lptG]/CCNA_01761 [lptG] + CCNA_01214 [lptF]/CCNA_01762 [lptF] (relation type not given)
- Heme is linked to the complex of ccmA + ccmB + CCNA_03786 [ccmC] (relation type not given)
- D-Methionine is linked to the complex of CCNA_02751 [metN] + CCNA_02750 [metI] + CCNA_02747 [metQ] (relation type not given)
- Phospholipid is linked to the complex of CCNA_02404 [mlaF]/CCNA_03810 [mlaF] + CCNA_02403 [mlaE]/CCNA_03809 [mlaE] + CCNA_03807 [mlaC] + CCNA_02405 [mlaD]/CCNA_03808 [mlaD] (relation type not given)
- myo-Inositol is linked to the complex of iatA + iatP + ibpA (relation type not given)

## Genes
- CCNA_00288: ABC-type sulfate transport system, periplasmic component [K23163]
- CCNA_01668: sulfate transport system permease protein cysT [K02046]
- CCNA_01669: sulfate transport system permease protein cysW [K02047]
- CCNA_01670: sulfate transport ATP-binding protein cysA [K02045; EC 7.3.2.3]
- nrtA (CCNA_00645): nitrate binding protein nrtA [K15576]
- nrtB (CCNA_00646): nitrate transport permease protein nrtB [K15577]
- nrtD (CCNA_00647): nitrate transport ATP-binding protein nrtD [K15578; EC 7.3.2.4]
- CCNA_00331: molybdate-binding protein [K02020]
- CCNA_00332: molybdenum transport system permease protein modB [K02018]
- CCNA_03239: spermidine/putrescine-binding protein [K11069]
- CCNA_03236: spermidine/putrescine transport system permease protein potC [K11070]
- CCNA_03238: ABC-type spermidine/putrescine transport system, permease component II [K11071]
- CCNA_03235: spermidine/putrescine transport ATP-binding protein potA [K11072; EC 7.6.2.11]
- CCNA_03807: organic solvent resistance transport system Ttg2D protein [K07323]
- CCNA_02405: ABC membrane transporter, periplasmic component [K02067]
- CCNA_03808: organic solvent resistance transport system Ttg2C protein [K02067]
- CCNA_02403: ABC transporter permease protein [K02066]
- CCNA_03809: organic solvent resistance transport system permease [K02066]
- CCNA_02404: ABC transporter ATP-binding protein [K02065]
- CCNA_03810: organic solvent resistance transport system ATP-binding protein [K02065]
- ibpA (CCNA_00902): inositol ABC transporter, periplasmic inositol-binding protein IbpA [K17208]
- iatP (CCNA_00904): inositol ABC transport system, permease protein IatP [K17209]
- iatA (CCNA_00903): inositol transport ATP-binding protein IatA [K17210]
- CCNA_01583: phosphate-binding protein [K02040]
- pstC (CCNA_00292): phosphate transport system permease protein pstC [K02037]
- pstA (CCNA_00293): phosphate transport system permease protein pstA [K02038]
- pstB (CCNA_00294): phosphate transport ATP-binding protein pstB [K02036; EC 7.3.2.1]
- CCNA_00367: phosphonates-binding protein [K02044]
- CCNA_00368: phosphonates transport system permease protein phnE [K02042]
- CCNA_00366: phosphonates transport ATP-binding protein phnC [K02041; EC 7.3.2.2]
- CCNA_01508: cystine-binding protein [K02424]
- CCNA_01507: cystine transport system permease protein [K10009]
- CCNA_01506: cystine transport ATP-binding protein [K10010; EC 7.4.2.1]
- CCNA_02747: ABC transporter substrate-binding protein [K02073]
- CCNA_02750: ABC transporter permease protein [K02072]
- CCNA_02751: ABC transporter ATP-binding protein [K02071]
- CCNA_00671: ABC-type polysaccharide/polyol phosphate export system, permease component [K09690]
- CCNA_00670: ABC-type polysaccharide/polyol phosphate transport system, ATPase component [K09691; EC 7.5.2.14]
- CCNA_03388: ABC-2 family membrane transport protein [K20461]
- CCNA_03389: ABC transporter ATP-binding cassette domain protein [K20459]
- lolE (CCNA_00980): ABC-type transport system involved in lipoprotein release, permease component LolE [K09808]
- CCNA_02007: lipoprotein releasing system transmembrane protein lolE [K09808]
- lolD (CCNA_00981): ABC-type transport system involved in lipoprotein release, ATPase component LolD [K09810; EC 7.6.2.-]
- CCNA_02006: lipoprotein releasing system ATP-binding protein lolD [K09810; EC 7.6.2.-]
- CCNA_03787: heme exporter protein
- CcmD: heme exporter protein D [K02196]
- CCNA_03786: heme chaperone heme-lyase [K02195]
- ccmB (CCNA_03783): cytochrome c biogenesis ABC transporter permease component CcmB [K02194]
- ccmA (CCNA_03782): cytochrome c biogenesis ATP-binding export protein CcmA [K02193; EC 7.6.2.5]
- CCNA_01214: YjgP/YjgQ family membrane permease [K07091]
- CCNA_01762: YjgP/YjgQ family membrane permease [K07091]
- CCNA_01213: YjgP/YjgQ family membrane permease [K11720]
- CCNA_01761: YjgP/YjgQ family membrane permease [K11720]
- CCNA_03714: ABC transporter ATP-binding protein [K06861; EC 7.5.2.5]
- ftsX (CCNA_02300): cell division protein FtsX [K09811]
- ftsE (CCNA_02299): cell division ATP-binding protein FtsE [K09812]
- CCNA_00307: phospholipid-lipopolysaccharide ABC transporter [K11085; EC 7.5.2.6]
- CCNA_00720: type I protein secretion ATP-binding protein/type I protein secretion transmembrane subunit/type I secretion processing peptidase [K13409]
- CCNA_01374: Fe-S cluster assembly ABC-type transport system, permease and ATPase components [K24821]
- rsaD (CCNA_01060): type I protein secretion ATP-binding protein RsaD [K12536]
- cydC (CCNA_00798): ABC transporter, ATP-binding protein cydC [K16012]
- cydD (CCNA_00799): ABC transporter, ATP-binding protein cydD [K16013]
